Pathway: Flagellar assembly - Pseudomonas poae
KEGG pathway ppz02040
Organism: Pseudomonas poae (Prokaryotes > Bacteria > other Gammaproteobacteria > Pseudomonas)
Genes are placed on KEGG's reference pathway by orthology. The organism may not use every step.
Class: Cellular Processes > Cell motility

[Genes]
  fliE (H045_13115): flagellar hook-basal body protein FliE [K02408]
  fliF (H045_13110): flagellar MS-ring protein [K02409]
  fliG (H045_13105): flagellar motor switch protein G [K02410]
  fliH (H045_13100): flagellar assembly protein H [K02411]
  fliI (H045_13095): flagellum-specific ATP synthase [K02412; EC 7.4.2.8]
  fliJ (H045_13090): flagellar biosynthesis chaperone [K02413]
  H045_13070: flagellar hook-length control protein [K02414]
  fliL (H045_13065): flagellar basal body-associated protein FliL [K02415]
  H045_19810: flagellar basal body-associated protein FliL-like protein [K02415]
  fliM (H045_13060): flagellar motor switch protein FliM [K02416]
  fliN (H045_13055): flagellar motor switch protein [K02417]
  H045_13050: flagellar protein FliO [K02418]
  fliP (H045_13045): flagellar biosynthesis protein FliP [K02419]
  fliQ (H045_13040): flagellar biosynthesis protein FliQ [K02420]
  fliR (H045_13035): flagellar biosynthesis protein FliR [K02421]
  flhA (H045_13020): flagellar biosynthesis protein FlhA [K02400]
  flhB (H045_13030): flagellar biosynthesis protein FlhB [K02401]
  flgA (H045_14730): flagellar basal body P-ring biosynthesis protein FlgA [K02386]
  flgB (H045_14710): flagellar basal body rod protein FlgB [K02387]
  flgC (H045_14705): flagellar basal body rod protein FlgC [K02388]
  flgD (H045_14700): flagellar basal body rod modification protein [K02389]
  flgE (H045_14695): flagellar hook protein FlgE [K02390]
  flgF (H045_13205): flagellar basal body rod protein FlgF [K02391]
  flgG (H045_13200): flagellar basal body rod protein FlgG [K02392]
  flgH (H045_13195): flagellar basal body L-ring protein [K02393]
  flgI (H045_13190): flagellar basal body P-ring protein [K02394]
  flgJ (H045_13185): flagellar rod assembly protein/muramidase FlgJ [K02395]
  flgK (H045_13180): flagellar hook-associated protein FlgK [K02396]
  flgL (H045_13175): flagellar hook-associated protein FlgL [K02397]
  H045_02665: putative exported flagellar protein [K21218]
  H045_13165: flagellin domain-containing protein [K02406]
  H045_13155: putative flagellar hook associated protein (FliD) [K02407]
  fliS (H045_13140): flagellar protein FliS [K02422]
  H045_13135: hypothetical protein [K02423]
  motC (H045_12980): flagellar motor protein [K02556]
  H045_23390: flagellar motor protein MotA [K02556]
  H045_12975: flagellar motor protein MotD [K02557]
  motB (H045_23395): flagellar motor protein MotB [K02557]
  H045_14735: anti-sigma-28 factor FlgM [K02398]
  H045_14740: putative flagella synthesis protein [K02399]
  H045_19550: periplasmic amino acid-binding protein, PAAT family [K02424]
  H045_22145: cystine transporter subunit [K02424]
  H045_18345: RNA polymerase sigma factor RpoD [K03086]
  H045_13130: putative two-component system response regulator nitrogen regulation protein NR(I) [K10941]
  H045_01180: RNA polymerase factor sigma-54 [K03092]
  H045_13120: two-component response regulator [K10943]
  fliA (H045_13005): flagellar biosynthesis sigma factor [K02405]
